Pathway: Flagellar assembly - Pseudomonas syringae pv. tomato DC3000
KEGG pathway pst02040
Organism: Pseudomonas syringae pv. tomato DC3000 (Prokaryotes > Bacteria > other Gammaproteobacteria > Pseudomonas)
Projected from a reference pathway through KEGG orthologs, so not all of it need apply to this organism.
Class: Cellular Processes > Cell motility

Genes
fliE (PSPTO_1957): flagellar hook-basal body complex protein FliE [K02408]
fliF (PSPTO_1958): flagellar M-ring protein FliF [K02409]
fliG (PSPTO_1959): flagellar motor switch protein FliG [K02410]
PSPTO_1960: flagellar assembly protein Flih, putative [K02411]
fliI (PSPTO_1961): flagellum-specific ATP synthase FliI [K02412; EC 7.4.2.8]
PSPTO_1962: flagellar protein FliJ, putative [K02413]
fliK (PSPTO_1966): flagellar hook-length control protein FliK [K02414]
PSPTO_1968: flagellar protein FliL, putative [K02415]
PSPTO_5230: flagellar protein FliL, putative [K02415]
fliM (PSPTO_1969): flagellar motor switch protein FliM [K02416]
fliN (PSPTO_1970): flagellar motor switch protein FliN [K02417]
fliO (PSPTO_1971): flagellar protein FliO [K02418]
fliP (PSPTO_1972): flagellar biosynthetic protein FliP [K02419]
fliQ (PSPTO_1973): flagellar biosynthetic protein FliQ [K02420]
fliR (PSPTO_1974): flagellar biosynthetic protein FliR [K02421]
flhA (PSPTO_1976): flagellar biosynthesis protein FlhA [K02400]
flhB (PSPTO_1975): flagellar biosynthetic protein FlhB [K02401]
PSPTO_1926: flagellar protein, putative [K02386]
flgB (PSPTO_1933): flagellar basal-body rod protein FlgB [K02387]
flgC (PSPTO_1934): flagellar basal-body rod protein FlgC [K02388]
flgD (PSPTO_1935): basal-body rod modification protein FlgD [K02389]
flgE-1 (PSPTO_1936): flagellar hook protein FlgE [K02390]
flgE-2 (PSPTO_1937): flagellar hook protein FlgE [K02390]
flgF (PSPTO_1939): flagellar basal-body rod protein FlgF [K02391]
flgG (PSPTO_1940): flagellar basal-body rod protein FlgG [K02392]
flgH (PSPTO_1941): flagellar L-ring protein FlgH [K02393]
flgI (PSPTO_1942): flagellar P-ring protein FlgI [K02394]
flgJ (PSPTO_1943): peptidoglycan hydrolase FlgJ [K02395]
flgK (PSPTO_1944): flagellar hook-associated protein FlgK [K02396]
flgL (PSPTO_1945): flagellar hook-associated protein FlgL [K02397]
PSPTO_4156: sodium-type flagellar protein MotY, putative [K21218]
fliC (PSPTO_1949): flagellin [K02406]
fliD (PSPTO_1951): flagellar hook-associated protein FliD [K02407]
fliS (PSPTO_1952): flagellar protein FliS [K02422]
PSPTO_1953: conserved protein of unknown function [K02423]
motA-2 (PSPTO_4953): chemotaxis motA protein [K02556]
motA-1 (PSPTO_1984): chemotaxis motA protein [K02556]
motB (PSPTO_4952): chemotaxis motB protein [K02557]
PSPTO_1985: motB protein [K02557]
PSPTO_1925: negative regulator of flagellin synthesis FlgM, putative [K02398]
PSPTO_1924: conserved protein of unknown function [K02399]
PSPTO_5180: cystine ABC transporter, periplasmic cystine binding protein [K02424]
rpoD (PSPTO_0537): RNA polymerase sigma-70 factor [K03086]
fleQ (PSPTO_1954): transcriptional regulator FleQ [K10941]
rpoN (PSPTO_4453): RNA polymerase sigma-54 factor [K03092]
fleR (PSPTO_1956): sigma-54 dependent transcriptional regulator/response regulator FleR [K10943]
fliA (PSPTO_1979): motility sigma factor FliA [K02405]
